Nicotinate and nicotinamide metabolism in unclassified Ruminococcaceae (metagenomic species pangenome msp_0641)
Subsystem of Gut microbiome atlas model msp_0641, a genome-scale metabolic model of unclassified Ruminococcaceae (metagenomic species pangenome msp_0641). It holds 15 reactions.
The model file names no subsystems; reactions are grouped by the subsystem or pathway that their identifiers have in BiGG, VMH, KEGG or MetaCyc, so a group may be only a fragment of its pathway.

1. NAD+ phosphohydrolase, EC 3.6.1.22, 3.6.1.9
   H2O + NAD → AMP + Nicotinamide ribonucleotide  (cytosol)

2. ATP:nicotinamide-nucleotide adenylyltransferase, EC 2.7.7.1, 2.7.7.18
   ATP + Nicotinamide ribonucleotide ⇌ NAD + PPi  (cytosol)

3. Nicotinamide-D-ribonucleotide amidohydrolase, EC 3.5.1.42
   H2O + Nicotinamide ribonucleotide → NH3 + Nicotinate ribonucleotide  (cytosol)

4. Nicotinate D-ribonucleotide:pyrophosphate phosphoribosyltransferase, EC 2.4.2.11
   PPi + Nicotinate ribonucleotide ⇌ H+ + PRPP + Niacin  (cytosol)

5. Nicotinate D-ribonucleoside:orthophosphate ribosyltransferase, EC 2.4.2.1
   Phosphate + Nicotinate D-ribonucleoside ⇌ Niacin + Ribose 1-phosphate  (cytosol)

6. N-Ribosylnicotinamide:orthophosphate ribosyltransferase, EC 2.4.2.1
   Phosphate + N-Ribosylnicotinamide ⇌ Nicotinamide + Ribose 1-phosphate  (cytosol)

7. Nicotinamide amidohydrolase, EC 3.5.1.19
   H2O + Nicotinamide → NH3 + Niacin  (cytosol)

8. ATP:nicotinamide-nucleotide adenylyltransferase, EC 2.7.7.1, 2.7.7.18
   ATP + Nicotinate ribonucleotide ⇌ PPi + Deamido-NAD  (cytosol)

9. Deamido-NAD+:L-glutamine amido-ligase (AMP-forming), EC 6.3.5.1
   H2O + ATP + L-Glutamine + Deamido-NAD → NAD + PPi + AMP + L-Glutamate  (cytosol)

10. Deamino-NAD+ nucleotidohydrolase, EC 3.6.1.9, 3.6.1.22
   H2O + Deamido-NAD → AMP + Nicotinate ribonucleotide  (cytosol)

11. Nicotinate D-ribonucleotide phosphohydrolase, EC 3.1.3.5
   H2O + Nicotinate ribonucleotide → Phosphate + H+ + Nicotinate D-ribonucleoside  (cytosol)

12. Nicotinamide ribonucleotide phosphohydrolase, EC 3.1.3.5
   H2O + Nicotinamide ribonucleotide → Phosphate + H+ + N-Ribosylnicotinamide  (cytosol)

13. N-Ribosylnicotinamide ribohydrolase, EC 3.2.2.1
   H2O + N-Ribosylnicotinamide → H+ + D-Ribose + Nicotinamide  (cytosol)

14. L-aspartate oxidase, EC 1.4.3.16
   O2 + L-Aspartate → H2O2 + H+ + Iminoaspartate  (cytosol)

15. 2,3-Dimethylmalate hydro-lyase, EC 4.2.1.85
   2,3-Dimethylmalate ⇌ H2O + Dimethylmaleic acid  (cytosol)